LPS lipid A biosynthesis in Liquorilactobacillus uvarum DSM 19971

Class: Bacterial outer membrane biogenesis. Proteins placed by automatic annotation (unreviewed entries).

Member: glucosamine-1-phosphate N-acetyltransferase (EC 2.3.1.157); UDP-N-acetylglucosamine diphosphorylase (EC 2.7.7.23). Genes: glmU (FD20_GL002533, A0A0R1PYU7)
  alpha-D-glucosamine 1-phosphate + acetyl-CoA = N-acetyl-alpha-D-glucosamine 1-phosphate + CoA + H(+) [RHEA:13725]
  N-acetyl-alpha-D-glucosamine 1-phosphate + UTP + H(+) = UDP-N-acetyl-alpha-D-glucosamine + diphosphate [RHEA:13509]
